Organism: Algicella marina 9Alg 56, genome GCF_009931615.1 (Alphaproteobacteria); 21 of 24 orthologous groups of one pathway present.

- CysG, Uroporphyrinogen-III C-methyltransferase (COG0007; EC 2.1.1.107): GO499_RS11335 (WP_161862287.1, 288 aa), GO499_RS15030 (WP_161862942.1, 465 aa), GO499_RS17565 (WP_161863408.1, 467 aa)
  uroporphyrinogen III + 2 S-adenosyl-L-methionine = precorrin-2 + 2 S-adenosyl-L-homocysteine + H(+)
- CobF, Precorrin-2 methylase (COG2243; EC 2.1.1.130): GO499_RS11375 (WP_284154699.1, 232 aa)
  precorrin-2 + S-adenosyl-L-methionine = precorrin-3A + S-adenosyl-L-homocysteine + H(+)
- CobJ, Precorrin-3B methylase (COG1010; EC 2.1.1.131): GO499_RS11370 (WP_161862294.1, 603 aa)
  precorrin-3B + S-adenosyl-L-methionine = precorrin-4 + S-adenosyl-L-homocysteine + 3 H(+)
- CobM, Precorrin-4 methylase (COG2875; EC 2.1.1.133;EC 2.1.1.271): GO499_RS11355 (WP_161862291.1, 256 aa)
  precorrin-4 + S-adenosyl-L-methionine = precorrin-5 + S-adenosyl-L-homocysteine; Co-precorrin-4 + S-adenosyl-L-methionine = Co-precorrin-5A + S-adenosyl-L-homocysteine + H(+)
- CobK, Precorrin-6x reductase (COG2099; EC 1.3.1.54): GO499_RS11325 (WP_284154698.1, 248 aa)
  precorrin-6B + NADP(+) = precorrin-6A + NADPH + 2 H(+)
- CobL, Precorrin-6B methylase 1 (COG2241; EC 2.1.1.132): GO499_RS11380 (WP_161863944.1, 399 aa)
  precorrin-6B + 2 S-adenosyl-L-methionine = precorrin-8X + 2 S-adenosyl-L-homocysteine + CO2 + 3 H(+)
- CobL, Precorrin-6B methylase 2 (COG2242; EC 2.1.1.132): GO499_RS11380 (WP_161863944.1, 399 aa)
  precorrin-6B + 2 S-adenosyl-L-methionine = precorrin-8X + 2 S-adenosyl-L-homocysteine + CO2 + 3 H(+)
- CobH, Precorrin-8X methylmutase CbiC/CobH (COG2082; EC 5.4.99.61): GO499_RS11385 (WP_161863945.1, 212 aa)
  precorrin-8X + 3 H(+) = hydrogenobyrinate
- CobB, Cobyrinic acid a,c-diamide synthase (COG1797; EC 6.3.5.9;EC6.3.5.11): GO499_RS11340 (WP_161862288.1, 426 aa)
  hydrogenobyrinate + 2 L-glutamine + 2 ATP + 2 H2O = hydrogenobyrinate a,c-diamide + 2 L-glutamate + 2 ADP + 2 phosphate + 2 H(+); cob(II)yrinate + 2 L-glutamine + 2 ATP + 2 H2O = cob(II)yrinate a,c diamide + 2 L-glutamate + 2 ADP + 2 phosphate + 2 H(+)
- CobN, Cobalamin biosynthesis protein CobN, Mg-chelatase (COG1429; EC 6.6.1.2): GO499_RS11305 (WP_161862283.1, 1228 aa)
  hydrogenobyrinate a,c-diamide + Co(2+) + ATP + H2O = cob(II)yrinate a,c diamide + ADP + phosphate + 5 H(+)
- CobT2, Cobalamin biosynthesis cobaltochelatase CobT subunit (COG4547; EC 6.6.1.2): GO499_RS02145 (WP_161863805.1, 619 aa)
  hydrogenobyrinate a,c-diamide + Co(2+) + ATP + H2O = cob(II)yrinate a,c diamide + ADP + phosphate + 5 H(+)
- BtuR, ATP:corrinoid adenosyltransferase (COG2109; EC 2.5.1.17): GO499_RS11290 (WP_161862280.1, 202 aa)
  (1) 2 cob(II)alamin + reduced [electron-transfer flavoprotein] + 2 ATP = 2 adenosylcob(III)alamin + 2 triphosphate + oxidized [electron-transfer flavoprotein] + 3 H(+). (2) 2 cob(II)yrinate a,c diamide + reduced [electron-transfer flavoprotein] + 2 ATP = 2 adenosylcob(III)yrinate a,c-diamide + 2 triphosphate + oxidized [electron-transfer flavoprotein] + 3 H(+)
- PduO, Cob(II)alamin adenosyltransferase (COG2096; EC 2.5.1.17): GO499_RS18955 (WP_161863655.1, 190 aa)
  (1) 2 cob(II)alamin + reduced [electron-transfer flavoprotein] + 2 ATP = 2 adenosylcob(III)alamin + 2 triphosphate + oxidized [electron-transfer flavoprotein] + 3 H(+). (2) 2 cob(II)yrinate a,c diamide + reduced [electron-transfer flavoprotein] + 2 ATP = 2 adenosylcob(III)yrinate a,c-diamide + 2 triphosphate + oxidized [electron-transfer flavoprotein] + 3 H(+)
- CobQ, Cobyric acid synthase (COG1492; EC 6.3.5.10): GO499_RS11270 (WP_161862276.1, 502 aa)
  adenosylcob(III)yrinate a,c-diamide + 4 L-glutamine + 4 ATP + 4 H2O = adenosylcob(III)yrate + 4 L-glutamate + 4 ADP + 4 phosphate + 4 H(+)
- CbiB, Cobalamin biosynthesis protein CobD/CbiB (COG1270; EC 6.3.1.10): GO499_RS01595 (WP_161863799.1, 311 aa)
  (1) (R)-1-aminopropan-2-yl phosphate + adenosylcob(III)yrate + ATP = adenosylcob(III)inamide phosphate + ADP + phosphate + H(+). (2) (R)-1-aminopropan-2-ol + adenosylcob(III)yrate + ATP = adenosylcob(III)inamide + ADP + phosphate + H(+)
- CobU, Adenosyl cobinamide kinase/adenosyl cobinamide phosphate guanylyltransferase (COG2087; EC 2.7.7.62;EC 2.7.1.156): GO499_RS01620 (WP_161860543.1, 169 aa)
  adenosylcob(III)inamide phosphate + GTP + H(+) = adenosylcob(III)inamide-GDP + diphosphate; (1) adenosylcob(III)inamide + GTP = adenosylcob(III)inamide phosphate + GDP + H(+). (2) adenosylcob(III)inamide + ATP = adenosylcob(III)inamide phosphate + ADP + H(+)
- CobS, Cobalamin synthase CobS (adenosylcobinamide-GDP ribazoletransferase) (COG0368; EC 2.7.8.26): GO499_RS01610 (WP_284154859.1, 248 aa)
  (1) alpha-ribazole + adenosylcob(III)inamide-GDP = adenosylcob(III)alamin + GMP + H(+). (2) alpha-ribazole 5'-phosphate + adenosylcob(III)inamide-GDP = adenosylcob(III)alamin 5'-phosphate + GMP + H(+)
- SirB, Sirohydrochlorin ferrochelatase (COG2138; EC 4.99.1.3): GO499_RS11390 (WP_161862296.1, 364 aa)
  (1) Co-sirohydrochlorin + 2 H(+) = sirohydrochlorin + Co(2+). (2) Co-precorrin-2 + 3 H(+) = precorrin-2 + Co(2+)
- CbiG, Cobalt-precorrin 5A hydrolase (COG2073; EC 3.7.1.12): GO499_RS11370 (WP_161862294.1, 603 aa)
  Co-precorrin-5A + H2O = Co-precorrin-5B + acetaldehyde + H(+)
- CbiD, Cobalt-precorrin-5B methyltransferase (COG1903; EC 2.1.1.195): GO499_RS11330 (WP_161862286.1, 357 aa)
  Co-precorrin-5B + S-adenosyl-L-methionine = Co-precorrin-6A + S-adenosyl-L-homocysteine
- CobT, NaMN:DMB phosphoribosyltransferase (COG2038; EC 2.4.2.21): GO499_RS01615 (WP_161860542.1, 334 aa)
  5,6-dimethylbenzimidazole + nicotinate beta-D-ribonucleotide = alpha-ribazole 5'-phosphate + nicotinate + H(+)
Not found in this genome: CobY (COG2266), CbiK (COG4822), CbiZ (COG1865)

Pathway or system: Cobalamine/B12 biosynthesis.
